XMP biosynthesis via salvage pathway in Morganella morganii subsp. morganii KT

Class: Purine metabolism. Proteins placed by automatic annotation (unreviewed entries).

Sub-pathway: XMP from xanthine
Step 1 of 1: xanthine phosphoribosyltransferase (EC 2.4.2.22); hypoxanthine phosphoribosyltransferase (EC 2.4.2.8). Genes: gpt (MU9_1280, M1SK54)
  XMP + diphosphate = xanthine + 5-phospho-alpha-D-ribose 1-diphosphate [RHEA:10800]
  IMP + diphosphate = hypoxanthine + 5-phospho-alpha-D-ribose 1-diphosphate [RHEA:17973]
  GMP + diphosphate = guanine + 5-phospho-alpha-D-ribose 1-diphosphate [RHEA:25424]
